Prephenate biosynthesis in Caproiciproducens galactitolivorans

Class: Metabolic intermediate biosynthesis. Proteins placed by automatic annotation (unreviewed entries).

Sub-pathway: prephenate from chorismate
Step 1 of 1: chorismate mutase (EC 5.4.99.5); prephenate dehydratase (EC 4.2.1.51). Genes: pheA (CAGA_07010, A0A4Z0YKF5)
  chorismate = prephenate [RHEA:13897]
  prephenate + H(+) = 3-phenylpyruvate + CO2 + H2O [RHEA:21648]
